Aminobenzoate degradation - Brasilonema sennae
KEGG pathway bsen00627
Organism: Brasilonema sennae (Prokaryotes > Bacteria > Cyanobacteriota > Brasilonema)
Projected from a reference pathway through KEGG orthologs, so not all of it need apply to this organism.
Only part of this genome's gene assignments is listed here.
Class: Metabolism > Xenobiotics biodegradation and metabolism

[Reactions]
  Hydroxylaminobenzene => 2-Aminophenol. 2-Aminophenol <=> Hydroxylaminobenzene (R05383, EC 5.4.4.1). Catalysed by (hydroxyamino)benzene mutase: DP114_13260.
